# Cytoskeleton organisation > microfilament network > actin polymerisation

Organism: Beta vulgaris subsp. vulgaris
Source: MapMan bin assignment (MapMan store resource 534)

Cytoskeleton organisation > microfilament network > actin polymerisation > Arp2/3 actin polymerization initiation complex (9):
bv6_147800_dzua, bv3_048380_saqr, bv6_147400_dups, bv3_054210_iatc, bv9_210570_scfh, bv8_193130_mxso, bv8_193060_krcs, bv6_131060_winf, bv1_017990_ztoy

Cytoskeleton organisation > microfilament network > actin polymerisation > SCAR/WAVE ARP2/3-activating complex (8):
- bv8_196680_sdec
- bv9_209930_tdrf
- bv8_180870_orjq
- bv1_003820_kwau
- bv7_157890_zsir
- bv3_051750_qzuz
- bv4_077110_ricr
- bv6_152850_nqkp

Cytoskeleton organisation > microfilament network > actin polymerisation > profilin actin nucleation protein (4):
- bv8_197720_fpjn
- bv8_197700_kkcn
- bv2_032860_rqef
- bv2_032850_kfho

Cytoskeleton organisation > microfilament network > actin polymerisation > fimbrin actin-crosslinking factor (3):
bv3_066950_itpc bv4_089630_mtct bv5_118450_ptny

Cytoskeleton organisation > microfilament network > actin polymerisation > villin actin-crosslinking factor (3):
- bv3_061580_fxmt
- bv7_172310_gyjn
- bv8_198290_mtkj

Cytoskeleton organisation > microfilament network > actin polymerisation > formin actin filament elongation factor activities (11):
bv6_155100_mgkc, bv9_208470_rzju, bv6_128080_actu, bv4_075700_szym, bv5_119070_mtnz, bv2_031480_ngng, bv8_192370_twrh, bv4_092240_ypma, bv3_058880_qwfd, bv2_039600_zcjt, bv5_108090_jymj

Cytoskeleton organisation > microfilament network > actin polymerisation > actin capping protein heterodimer (2):
bv4_075820_mkux bv_012400_afmc

Cytoskeleton organisation > microfilament network > actin polymerisation > actin-depolymerizing factor (ADF) (7):
- bv5_121090_zxzp
- bv2_037400_fakg
- bv3_049080_irpn
- bv3_055420_xhdf
- bv2_037390_jpps
- bv9_214230_hcdg
- bv1_006090_iyhr

Identifier: 20.2.2
Parent bin: Cytoskeleton organisation > microfilament network
Child terms with annotated genes: Cytoskeleton organisation > microfilament network > actin polymerisation > Arp2/3 actin polymerization initiation complex (9); Cytoskeleton organisation > microfilament network > actin polymerisation > SCAR/WAVE ARP2/3-activating complex (8); Cytoskeleton organisation > microfilament network > actin polymerisation > profilin actin nucleation protein (4); Cytoskeleton organisation > microfilament network > actin polymerisation > fimbrin actin-crosslinking factor (3); Cytoskeleton organisation > microfilament network > actin polymerisation > villin actin-crosslinking factor (3); Cytoskeleton organisation > microfilament network > actin polymerisation > formin actin filament elongation factor activities (11); Cytoskeleton organisation > microfilament network > actin polymerisation > actin capping protein heterodimer (2); Cytoskeleton organisation > microfilament network > actin polymerisation > actin-depolymerizing factor (ADF) (7)
